A KEGG organism pathway
Organism: Abyssicoccus albus (Prokaryotes > Bacteria > Bacilli > Abyssicoccus)
Projected from a reference pathway through KEGG orthologs, so not all of it need apply to this organism.

[Reaction sequence 1]
Step 1: UDP-N-acetyl-alpha-D-glucosamine <=> UDP-N-acetyl-D-mannosamine (R00420, EC 5.1.3.14). Catalysed by UDP-N-acetylglucosamine 2-epimerase (non-hydrolysing): BVH56_01395.
Step 2: UDP-N-acetyl-D-mannosamine => UDP-N-acetyl-D-mannosaminouronate. UDP-N-acetyl-D-mannosamine + 2 NAD+ + H2O <=> UDP-N-acetyl-D-mannosaminouronate + 2 NADH + 2 H+ (R03317, EC 1.1.1.336). Catalysed by UDP-N-acetyl-D-mannosaminuronic acid dehydrogenase: BVH56_02640.

[Further reactions]
- UDP-N-acetyl-alpha-D-glucosamine => UDP-2-acetamido-4-dehydro-2,6-dideoxyglucose. UDP-N-acetyl-alpha-D-glucosamine <=> UDP-2-acetamido-4-dehydro-2,6-dideoxyglucose + H2O (R10266, EC 4.2.1.135). Catalysed by UDP-N-acetylglucosamine 4,6-dehydratase: BVH56_02665.
- UDP-N-acetyl-alpha-D-glucosamine => UDP-N-acetyl-2-amino-2-deoxy-D-glucuronate. UDP-N-acetyl-alpha-D-glucosamine + 2 NAD+ + H2O <=> UDP-N-acetyl-2-amino-2-deoxy-D-glucuronate + 2 NADH + 2 H+ (R00421, EC 1.1.1.136). Catalysed by UDP-N-acetyl-D-glucosamine dehydrogenase: BVH56_02670.
- D-Glucose 1-phosphate <=> UDP-glucose. UTP + D-Glucose 1-phosphate <=> Diphosphate + UDP-glucose (R00289, EC 2.7.7.9). Catalysed by UTP--glucose-1-phosphate uridylyltransferase: BVH56_06340.
- N-Acetyl-alpha-D-glucosamine 1-phosphate => UDP-N-acetyl-alpha-D-glucosamine. UTP + N-Acetyl-alpha-D-glucosamine 1-phosphate <=> Diphosphate + UDP-N-acetyl-alpha-D-glucosamine (R00416, EC 2.7.7.23). Catalysed by bifunctional UDP-N-acetylglucosamine pyrophosphorylase / glucosamine-1-phosphate N-acetyltransferase: BVH56_08495.

This pathway is O-Antigen nucleotide sugar biosynthesis - Abyssicoccus albus.
KEGG pathway sbac00541
Class: Metabolism > Glycan biosynthesis and metabolism

[Modules complete in this genome]
- UDP-ManNAcA biosynthesis, UDP-GlcNAc => UDP-ManNAcA (M01014)
